Organism: Salimicrobium halophilum. Proteins placed by automatic annotation (unreviewed entries).

Sub-pathway: CTP from cytidine
Step 1 of 3: uridine/cytidine kinase (EC 2.7.1.48). Genes: udk (SAMN04490247_0086, A0A1G8PMM1)
  uridine + ATP = UMP + ADP + H(+) [RHEA:16825]
  cytidine + ATP = CMP + ADP + H(+) [RHEA:24674]

Pathway: CTP biosynthesis via salvage pathway (pyrimidine metabolism) in Salimicrobium halophilum.
